vernolate biosynthesis II

Organism: Panicum virgatum
Source: SwitchgrassCyc enzyme list, placed on PMN pathways by enzyme name (computationally predicted pathway/genome database)

Reaction steps:
1. 1-palmitoyl-2-linoleoyl-phosphatidylcholine + a reduced [NADPH-hemoprotein reductase] + dioxygen => 1-palmitoyl-2-vernoloyl-phosphatidylcholine + an oxidized [NADPH-hemoprotein reductase] + H2O (EC 1.14.14.M33; RXN-11671)
   enzyme: linoleate epoxidase, encoded by Pavir.7KG124300, Pavir.7KG383700, Pavir.4KG182220, Pavir.4KG404700, Pavir.6NG041000, Pavir.6NG184000, Pavir.1NG004700, Pavir.2KG504200, Pavir.5NG071900, Pavir.9KG137585, Pavir.6KG057800, Pavir.3KG208041, Pavir.1KG201300, Pavir.7NG214500, Pavir.5KG096974, Pavir.2NG551600, Pavir.9NG248200, Pavir.4NG293800

Genes (18): Pavir.7KG124300, Pavir.7KG383700, Pavir.4KG182220, Pavir.4KG404700, Pavir.6NG041000, Pavir.6NG184000, Pavir.1NG004700, Pavir.2KG504200, Pavir.5NG071900, Pavir.9KG137585, Pavir.6KG057800, Pavir.3KG208041, Pavir.1KG201300, Pavir.7NG214500, Pavir.5KG096974, Pavir.2NG551600, Pavir.9NG248200, Pavir.4NG293800

Identifier: PWY-7634
Synonyms: vernolic acid biosynthesis II
Pathway class: Vernolate Biosynthesis
Linked pathways: a [glycerolipid]-linoleate -> linoleate biosynthesis I (plants)
Expected taxonomic range: Viridiplantae
Expected taxonomic range: Viridiplantae
References: PMID 8267615, 8489257, 11842164, 9572738

Summary (from the reference record of this pathway):
General Background Vernolate (vernolic acid) is an unusual fatty acid with an 18-carbon chain that contains a cis double bond at position 9 and an epoxy group at positions 12-13. This unusual fatty acid is found in high concentration (from 60 up to 75%) in seed oils of several Asteraceae genera, including Stokesia, Vernonia, and Crepis [PMID 7033990], as well as certain Euphorbiaceae species such as Euphorbia lagascae and Bernardia pulchella. Small amount of vernolate and related epoxy fatty acids are also found in Avena sativa (white oat) [PMID 18707115]. Epoxy fatty acids are valuable products and are widely used as plastisizers. The ability of the epoxy group to crosslink makes vernolate-containing oils useful in adhesives and coating materials such as paint. It can also be used as a precursor of monomeric components of nylon-11 and nylon-12. Several types of enzymes have been reported to catalyze the synthesis of vernolate from linoleate. In Crepis palaestina a fatty acid desaturase-like enzyme is responsible for the epoxidation (see vernolate biosynthesis I) [PMID 9572738]. In the plant Euphorbia lagascae two different enzymes have been described - a peroxygenase that can epoxidize free linoleate to generate vernolate [PMID 8267615, 21784965] (see vernolate biosynthesis III), and a cytochrome P450 enzyme (this pathway). About This Pathway The cytochrome P450 has been reported to act on linoleate bound to phosphatidylcholine [PMID 8489257] as well as on free linoleate [PMID 8267615]. A cDNA encoding the enzyme, CYP726A1, was isolated from Euphorbia lagascae and heterologously expressed in yeast, confirming its proposed activity [PMID 11842164]. Its epoxygenase activity was demonstrated in an in vitro enzyme assay with the labeled substrate sn-1-palmitoyl-sn-2-[1[14C]linoleoyl-phosphatidylcholine. The epoxygenase activity was also demonstrated in an in vivo assay of the transgenic yeast cells when the growth medium was supplied with either linoleate or α-linolenate [PMID 11842164].
